Glycerophospholipid metabolism in Neisseria musculi

Class: Membrane lipid metabolism. Proteins placed by automatic annotation (unreviewed entries).

Member: glycerol-3-phosphate dehydrogenase [NAD(P)(+)] (EC 1.1.1.94); glycerol-3-phosphate dehydrogenase (NAD(+)) (EC 1.1.1.8). Genes: gpsA (H7A79_2541, A0A7H1MD99)
  sn-glycerol 3-phosphate + NAD(+) = dihydroxyacetone phosphate + NADH + H(+) [RHEA:11092]
  sn-glycerol 3-phosphate + NADP(+) = dihydroxyacetone phosphate + NADPH + H(+) [RHEA:11096]
